# Protein modification > phosphorylation > protein serine/threonine phosphatase superfamily > PPM/PP2C Mn/Mg-dependent phosphatase families > clade I phosphatase

Organism: Carpinus fangiana
Source: MapMan bin assignment (PLAZA 5.0)

Genes assigned to this bin (1):
- Cfa001870

Identifier: 18.4.25.2.9
Parent bin: Protein modification > phosphorylation > protein serine/threonine phosphatase superfamily > PPM/PP2C Mn/Mg-dependent phosphatase families
